# Cysteine and methionine metabolism - Shewanella amazonensis
KEGG pathway saz00270
Organism: Shewanella amazonensis (Prokaryotes > Bacteria > other Gammaproteobacteria > Shewanella)
Derived from the reference map by orthology, which does not show that the pathway is active here.
Class: Metabolism > Amino acid metabolism

Cysteine and methionine are sulfur-containing amino acids. Cysteine is synthesized from serine through different pathways in different organism groups. In bacteria and plants, cysteine is converted from serine (via acetylserine) by transfer of hydrogen sulfide. In animals, methionine-derived homocysteine is used as sulfur source and its condensation product with serine (cystathionine) is converted to cysteine. Cysteine is metabolized to pyruvate in multiple routes. Methionine is an essential amino acid, which animals cannot synthesize. In bacteria and plants, methionine is synthesized from aspartate. S-Adenosylmethionine (SAM), synthesized from methionine and ATP, is a methyl group donor in many important transfer reactions including DNA methylation for regulation of gene expression. SAM may also be used to regenerate methionine in the methionine salvage pathway.

## Methionine biosynthesis, aspartate => homoserine => methionine (module M00017, complete in this genome)
1. L-Aspartate => 4-Phospho-L-aspartate. ATP + L-Aspartate <=> ADP + 4-Phospho-L-aspartate (R00480, EC 2.7.2.4). Catalysed by aspartate kinase: Sama_1049, Sama_0603; bifunctional aspartokinase / homoserine dehydrogenase 1: Sama_0905; bifunctional aspartokinase / homoserine dehydrogenase 2: Sama_3170.
2. 4-Phospho-L-aspartate => L-Aspartate 4-semialdehyde. L-Aspartate 4-semialdehyde + Orthophosphate + NADP+ <=> 4-Phospho-L-aspartate + NADPH + H+ (R02291, EC 1.2.1.11). Catalysed by aspartate-semialdehyde dehydrogenase: Sama_2152.
3. L-Aspartate 4-semialdehyde <=> L-Homoserine. L-Homoserine + NAD+ <=> L-Aspartate 4-semialdehyde + NADH + H+ (R01773, EC 1.1.1.3). Catalysed by bifunctional aspartokinase / homoserine dehydrogenase 1: Sama_0905; bifunctional aspartokinase / homoserine dehydrogenase 2: Sama_3170. Alternatively: L-Homoserine + NADP+ <=> L-Aspartate 4-semialdehyde + NADPH + H+ (R01775, EC 1.1.1.3). Catalysed by bifunctional aspartokinase / homoserine dehydrogenase 1: Sama_0905; bifunctional aspartokinase / homoserine dehydrogenase 2: Sama_3170.
4. L-Homoserine <=> O-Succinyl-L-homoserine. Succinyl-CoA + L-Homoserine <=> CoA + O-Succinyl-L-homoserine (R01777, EC 2.3.1.46). Catalysed by homoserine O-succinyltransferase/O-acetyltransferase: Sama_1374.
5. O-Succinyl-L-homoserine => L-Cystathionine. O-Succinyl-L-homoserine + L-Cysteine <=> L-Cystathionine + Succinate (R03260, EC 2.5.1.48). Catalysed by cystathionine gamma-synthase: Sama_3171.
6. From the product of step 3: L-Homoserine => O-Phospho-L-homoserine. ATP + L-Homoserine <=> ADP + O-Phospho-L-homoserine (R01771, EC 2.7.1.39). Catalysed by homoserine kinase: Sama_0906.
7. O-Phospho-L-homoserine => L-Cystathionine. Reaction R13363. No gene is listed for this step.
8. L-Cystathionine => L-Homocysteine. L-Cystathionine + H2O <=> L-Homocysteine + Ammonia + Pyruvate (R01286, EC 4.4.1.13). Catalysed by cysteine-S-conjugate beta-lyase: Sama_2008.
9. L-Homocysteine => L-Methionine. 5-Methyltetrahydrofolate + L-Homocysteine <=> Tetrahydrofolate + L-Methionine (R00946, EC 2.1.1.13). Catalysed by 5-methyltetrahydrofolate--homocysteine methyltransferase: Sama_0758. Alternatively: 5-Methyltetrahydropteroyltri-L-glutamate + L-Homocysteine <=> Tetrahydropteroyltri-L-glutamate + L-Methionine (R04405, EC 2.1.1.14). Catalysed by 5-methyltetrahydropteroyltriglutamate--homocysteine methyltransferase: Sama_2627.

## Cysteine biosynthesis, serine => cysteine (module M00021, complete in this genome)
1. L-Serine <=> O-Acetyl-L-serine. L-Serine + Acetyl-CoA <=> O-Acetyl-L-serine + CoA (R00586, EC 2.3.1.30). Catalysed by serine O-acetyltransferase: Sama_1291.
2. O-Acetyl-L-serine + Hydrogen sulfide => L-Cysteine. O-Acetyl-L-serine + Hydrogen sulfide <=> L-Cysteine + Acetate (R00897, EC 2.5.1.47). Catalysed by cysteine synthase: Sama_1824, Sama_1508.

## Methionine salvage pathway (module M00034, partly present)
1. L-Methionine => S-Adenosyl-L-methionine. Orthophosphate + Diphosphate + S-Adenosyl-L-methionine <=> ATP + L-Methionine + H2O (R00177, EC 2.5.1.6). Catalysed by S-adenosylmethionine synthetase: Sama_2760, Sama_0509.
2. S-Adenosyl-L-methionine => S-Adenosylmethioninamine. S-Adenosyl-L-methionine + H+ <=> S-Adenosylmethioninamine + CO2 (R00178, EC 4.1.1.50). Catalysed by S-adenosylmethionine decarboxylase: Sama_1962.
3. S-Adenosylmethioninamine => 5'-Methylthioadenosine. S-Adenosylmethioninamine + Putrescine <=> 5'-Methylthioadenosine + Spermidine (R01920, EC 2.5.1.16). Catalysed by spermidine synthase: Sama_2666, Sama_1964.
4. 5'-Methylthioadenosine => 5-Methylthio-D-ribose. 5'-Methylthioadenosine + H2O <=> Adenine + 5-Methylthio-D-ribose (R01401, EC 3.2.2.9). Catalysed by adenosylhomocysteine nucleosidase: Sama_0855.
5. 5-Methylthio-D-ribose => S-Methyl-5-thio-D-ribose 1-phosphate. Reaction R04143. No gene is listed for this step.
* Alternative to steps 4-5: 5'-Methylthioadenosine => S-Methyl-5-thio-D-ribose 1-phosphate. 5'-Methylthioadenosine + Orthophosphate <=> Adenine + S-Methyl-5-thio-D-ribose 1-phosphate (R01402, EC 2.4.2.28). Catalysed by purine-nucleoside/S-methyl-5'-thioadenosine phosphorylase / adenosine deaminase: Sama_2604.
6. S-Methyl-5-thio-D-ribose 1-phosphate => S-Methyl-5-thio-D-ribulose 1-phosphate. Reaction R04420. No gene is listed for this step.
7. S-Methyl-5-thio-D-ribulose 1-phosphate => 2,3-Diketo-5-methylthiopentyl-1-phosphate. Reaction R07392. No gene is listed for this step.
8. 2,3-Diketo-5-methylthiopentyl-1-phosphate => 2-Hydroxy-3-keto-5-methylthiopentenyl-1-phosphate. Reaction R07393. No gene is listed for this step.
9. 2-Hydroxy-3-keto-5-methylthiopentenyl-1-phosphate => 1,2-Dihydroxy-5-(methylthio)pent-1-en-3-one. Reaction R07394. No gene is listed for this step.
* Alternative to steps 8-9: 2,3-Diketo-5-methylthiopentyl-1-phosphate => 1,2-Dihydroxy-5-(methylthio)pent-1-en-3-one. 2,3-Diketo-5-methylthiopentyl-1-phosphate + H2O <=> 1,2-Dihydroxy-5-(methylthio)pent-1-en-3-one + Orthophosphate (R07395, EC 3.1.3.77). Catalysed by enolase-phosphatase E1: Sama_0074.
10. 1,2-Dihydroxy-5-(methylthio)pent-1-en-3-one => 4-Methylthio-2-oxobutanoic acid. Reaction R07364. No gene is listed for this step.
11. 4-Methylthio-2-oxobutanoic acid => L-Methionine. 4-Methylthio-2-oxobutanoic acid + L-Glutamate <=> L-Methionine + 2-Oxoglutarate (R07396, EC 2.6.1.57). Catalysed by aromatic-amino-acid transaminase: Sama_1805.

## Cysteine biosynthesis, methionine => cysteine (module M00609, partly present)
1. L-Methionine => S-Adenosyl-L-methionine. Reaction R00177 (Sama_2760, Sama_0509), as in step 1 of module M00034.
2. S-Adenosyl-L-methionine => S-Adenosyl-L-homocysteine. Reaction R10404. No gene is listed for this step.
3. S-Adenosyl-L-homocysteine => S-Ribosyl-L-homocysteine. S-Adenosyl-L-homocysteine + H2O <=> S-Ribosyl-L-homocysteine + Adenine (R00194, EC 3.2.2.9). Catalysed by adenosylhomocysteine nucleosidase: Sama_0855.
4. S-Ribosyl-L-homocysteine => L-Homocysteine. S-Ribosyl-L-homocysteine <=> (S)-4,5-Dihydroxypentane-2,3-dione + L-Homocysteine (R01291, EC 4.4.1.21). Catalysed by S-ribosylhomocysteine lyase: Sama_2541.
5. L-Homocysteine => L-Cystathionine. Reaction R10305. No gene is listed for this step.
6. L-Cystathionine <=> L-Cysteine. Reaction R01001. No gene is listed for this step.

## Further reactions
* S-Adenosyl-L-methionine => S-Adenosyl-L-homocysteine. S-Adenosyl-L-methionine + DNA cytosine <=> S-Adenosyl-L-homocysteine + 5-Methylcytosine in DNA (R04858, EC 2.1.1.37). Catalysed by DNA (cytosine-5)-methyltransferase 1: Sama_0281.
* L-Methionine => Methanethiol. L-Methionine + H2O <=> Methanethiol + Ammonia + 2-Oxobutanoate (R00654, EC 4.4.1.11). Catalysed by methionine-gamma-lyase: Sama_1242.
* L-Homoserine => O-Acetyl-L-homoserine. Acetyl-CoA + L-Homoserine <=> CoA + O-Acetyl-L-homoserine (R01776, EC 2.3.1.31). Catalysed by homoserine O-succinyltransferase/O-acetyltransferase: Sama_1374.
* O-Acetyl-L-homoserine => L-Homocysteine. O-Acetyl-L-homoserine + Thiosulfate + Thioredoxin + H+ <=> L-Homocysteine + Sulfite + Thioredoxin disulfide + Acetate (R02026). Catalysed by cystathionine gamma-synthase: Sama_3171.
* O-Acetyl-L-homoserine => L-Cystathionine. O-Acetyl-L-homoserine + L-Cysteine <=> L-Cystathionine + Acetate (R03217, EC 2.5.1.48). Catalysed by cystathionine gamma-synthase: Sama_3171.
* O-Succinyl-L-homoserine => 2-Oxobutanoate. O-Succinyl-L-homoserine + H2O <=> 2-Oxobutanoate + Succinate + Ammonia (R00999, EC 2.5.1.48). Catalysed by cystathionine gamma-synthase: Sama_3171.
* 2-Oxobutanoate <=> (S)-2-Aminobutanoate. (S)-2-Aminobutanoate + 2-Oxoglutarate <=> 2-Oxobutanoate + L-Glutamate (R10991, EC 2.6.1.42). Catalysed by branched-chain amino acid aminotransferase: Sama_3299.
* (S)-2-Aminobutanoate => gamma-L-Glutamyl-L-2-aminobutyrate. ATP + L-Glutamate + (S)-2-Aminobutanoate <=> ADP + Orthophosphate + gamma-L-Glutamyl-L-2-aminobutyrate (R10993, EC 6.3.2.2). Catalysed by glutamate---cysteine ligase: Sama_1058.
* gamma-L-Glutamyl-L-2-aminobutyrate => Ophthalmate. ATP + gamma-L-Glutamyl-L-2-aminobutyrate + Glycine <=> ADP + Orthophosphate + Ophthalmate (R10994, EC 6.3.2.3). Catalysed by glutathione synthase: Sama_0574.
* O-Succinyl-L-homoserine => L-Homocysteine. O-Succinyl-L-homoserine + Hydrogen sulfide <=> L-Homocysteine + Succinate (R01288, EC 2.5.1.48). Catalysed by cystathionine gamma-synthase: Sama_3171.
* L-Cysteine <=> Pyruvate. L-Cysteine + H2O <=> Hydrogen sulfide + Pyruvate + Ammonia (R00782, EC 4.4.1.13). Catalysed by cysteine-S-conjugate beta-lyase: Sama_2008.
* 3-Sulfino-L-alanine => 3-Sulfinylpyruvate. 3-Sulfino-L-alanine + 2-Oxoglutarate <=> 3-Sulfinylpyruvate + L-Glutamate (R02619, EC 2.6.1.1). Catalysed by aspartate aminotransferase: Sama_1733.
* L-Cysteine <=> Mercaptopyruvate. L-Cysteine + 2-Oxoglutarate <=> Mercaptopyruvate + Glutamate (R00896, EC 2.6.1.1). Catalysed by aspartate aminotransferase: Sama_1733.
* L-Cysteate <=> 3-Sulfopyruvate. L-Cysteate + 2-Oxoglutarate <=> 3-Sulfopyruvate + L-Glutamate (R02433, EC 2.6.1.1). Catalysed by aspartate aminotransferase: Sama_1733.
* L-Cysteine <=> D-Cysteine (R00903, EC 5.1.1.10). Catalysed by amino-acid racemase: Sama_2886.
* L-Cystine => Thiocysteine. L-Cystine + H2O <=> Pyruvate + Ammonia + Thiocysteine (R02408, EC 4.4.1.13). Catalysed by cysteine-S-conjugate beta-lyase: Sama_2008.
* L-Serine => Dehydroalanine. L-Serine <=> Dehydroalanine + H2O (R00590, EC 4.3.1.17). Catalysed by L-serine dehydratase: Sama_1325, Sama_2771.
* O-Phospho-L-serine <=> 3-Phosphonooxypyruvate. O-Phospho-L-serine + 2-Oxoglutarate <=> 3-Phosphonooxypyruvate + L-Glutamate (R04173, EC 2.6.1.52). Catalysed by phosphoserine aminotransferase: Sama_1732.
* 3-Phosphonooxypyruvate <=> 3-Phospho-D-glycerate. 3-Phospho-D-glycerate + NAD+ <=> 3-Phosphonooxypyruvate + NADH + H+ (R01513, EC 1.1.1.95). Catalysed by D-3-phosphoglycerate dehydrogenase / 2-oxoglutarate reductase: Sama_2949.
* O-Phospho-L-serine => L-Cysteine. O-Phospho-L-serine + Hydrogen sulfide <=> L-Cysteine + Orthophosphate (R07274, EC 2.5.1.47). Catalysed by cysteine synthase: Sama_1824, Sama_1508.
* L-Methionine S-oxide => L-Methionine. L-Methionine + Thioredoxin disulfide + H2O <=> L-Methionine S-oxide + Thioredoxin (R02025, EC 1.8.4.14). Catalysed by L-methionine (R)-S-oxide reductase: Sama_1583.
* (2R)-3-Sulfolactate <=> 3-Sulfopyruvate. (2R)-3-Sulfolactate + NAD+ <=> 3-Sulfopyruvate + NADH + H+ (R07136, EC 1.1.1.37). Catalysed by malate dehydrogenase: Sama_0672.

## Modules complete in this genome
* Cysteine biosynthesis, serine => cysteine (M00021)
* Methionine biosynthesis, aspartate => homoserine => methionine (M00017)
